Organism: Brassica napus
Source: MapMan bin assignment (PLAZA 5.0)

Genes assigned to this bin (9):
A06p32540, C02p64310, A01p01160, C03p60010, C01p01320, A06p32530, A03p65640, C07p62690, A02p44060

MapMan bin: Carbohydrate metabolism > gluconeogenesis > phosphoenolpyruvate carboxykinase
Identifier: 3.10.1
Parent bin: Carbohydrate metabolism > gluconeogenesis
